EMBL GEMs Luteimonas huabeiensis HB2: Threonine and Lysine Metabolism
Organism: Luteimonas huabeiensis HB2
13 reactions and 15 genes.
The model file names no subsystems; reactions are grouped by the subsystem or pathway that their identifiers have in BiGG, VMH, KEGG or MetaCyc, so a group may be only a fragment of its pathway.

1. Aspartate kinase (ASPK), EC 2.7.2.4
   L-Aspartate + ATP <=> 4-Phospho-L-aspartate + ADP  (cytosol)
   Genes: WP_024889685.1 or WP_024890955.1 or WP_024891423.1

2. Aspartate-semialdehyde dehydrogenase (ASAD), EC 1.2.1.11
   L-Aspartate 4-semialdehyde + Nicotinamide adenine dinucleotide phosphate + Phosphate <=> 4-Phospho-L-aspartate + H+ + Nicotinamide adenine dinucleotide phosphate - reduced  (cytosol)
   Genes: WP_043689868.1

3. L-allo-threonine dehydrogenase (ATHRDHr), EC 1.1.1.381
   L-Allo-threonine + Nicotinamide adenine dinucleotide phosphate <=> L-2-Amino-3-oxobutanoate + H+ + Nicotinamide adenine dinucleotide phosphate - reduced  (cytosol)
   Genes: WP_024888812.1 or WP_024888855.1

4. Homoserine dehydrogenase (NADPH) (HSDy), EC 1.1.1.3
   L-Homoserine + Nicotinamide adenine dinucleotide phosphate <=> L-Aspartate 4-semialdehyde + H+ + Nicotinamide adenine dinucleotide phosphate - reduced  (cytosol)
   Genes: WP_024889685.1 or WP_024891423.1

5. Dihydrodipicolinate synthase (DHDPS)
   L-Aspartate 4-semialdehyde + Pyruvate => 2,3-Dihydrodipicolinate + H+ + 2 H2O  (cytosol)
   Genes: WP_024890138.1 or WP_024891626.1

6. Dihydrodipicolinate reductase (NADPH) (DHDPRy), EC 1.3.1.26
   2,3-Dihydrodipicolinate + H+ + Nicotinamide adenine dinucleotide phosphate - reduced => Nicotinamide adenine dinucleotide phosphate + 2,3,4,5-Tetrahydrodipicolinate  (cytosol)
   Genes: WP_024890373.1

7. Tetrahydrodipicolinate succinylase (THDPS), EC 2.3.1.117
   H2O + Succinyl-CoA + 2,3,4,5-Tetrahydrodipicolinate => Coenzyme A + N-Succinyl-2-L-amino-6-oxoheptanedioate  (cytosol)
   Genes: WP_052338411.1

8. Succinyldiaminopimelate transaminase (SDPTA), EC 2.6.1.17
   2-Oxoglutarate + N-Succinyl-LL-2,6-diaminoheptanedioate <=> L-Glutamate + N-Succinyl-2-L-amino-6-oxoheptanedioate  (cytosol)
   Genes: WP_043689189.1

9. Homoserine kinase (HSK), EC 2.7.1.39
   ATP + L-Homoserine => ADP + H+ + O-Phospho-L-homoserine  (cytosol)
   Genes: WP_024891424.1

10. Threonine synthase (THRS), EC 4.2.3.1
   H2O + O-Phospho-L-homoserine => Phosphate + L-Threonine  (cytosol)
   Genes: WP_024891425.1

11. Succinyl-diaminopimelate desuccinylase (SDPDS), EC 3.5.1.18
   H2O + N-Succinyl-LL-2,6-diaminoheptanedioate => LL-2,6-Diaminoheptanedioate + Succinate  (cytosol)
   Genes: WP_024890670.1

12. Diaminopimelate epimerase (DAPE), EC 5.1.1.7
   LL-2,6-Diaminoheptanedioate <=> Meso-2,6-Diaminoheptanedioate  (cytosol)
   Genes: WP_081770233.1

13. Diaminopimelate decarboxylase (DAPDC), EC 4.1.1.20
   Meso-2,6-Diaminoheptanedioate + H+ => CO2 + L-Lysine  (cytosol)
   Genes: WP_024890955.1